Pathway: Styrene degradation - Kaistella carnis
KEGG pathway ccas00643
Organism: Kaistella carnis (Prokaryotes > Bacteria > Bacteroidota > Kaistella)
Genes are placed on KEGG's reference pathway by orthology. The organism may not use every step.
Class: Metabolism > Xenobiotics biodegradation and metabolism

Reactions:
  Homogentisate => 4-Maleylacetoacetate. Homogentisate + Oxygen <=> 4-Maleylacetoacetate (R02519, EC 1.13.11.5). Catalysed by homogentisate 1,2-dioxygenase: EIB73_14345.
  4-Fumarylacetoacetate => Fumarate + Acetoacetate. Acetoacetate + Fumarate <=> 4-Fumarylacetoacetate + H2O (R01364, EC 3.7.1.2). Catalysed by fumarylacetoacetase: fahA (EIB73_14325).
